Lipoprotein biosynthesis (diacylglyceryl transfer) in Acholeplasma laidlawii PG-8A

Class: Protein modification. Proteins placed by automatic annotation (unreviewed entries).

Member: phosphatidylglycerol--prolipoprotein diacylglyceryl transferase (EC 2.5.1.145). Genes: lgt (ACL_1344, A9NHV6)
  L-cysteinyl-[prolipoprotein] + a 1,2-diacyl-sn-glycero-3-phospho-(1'-sn-glycerol) = an S-1,2-diacyl-sn-glyceryl-L-cysteinyl-[prolipoprotein] + sn-glycerol 1-phosphate + H(+) [RHEA:56712]
